Riboflavin biosynthesis in Lactobacillus xujianguonis

Class: Cofactor biosynthesis. Proteins placed by automatic annotation (unreviewed entries).

Sub-pathway: 2-hydroxy-3-oxobutyl phosphate from D-ribulose 5-phosphate
Step 1 of 1: 3,4-dihydroxy-2-butanone-4-phosphate synthase (EC 4.1.99.12); GTP cyclohydrolase II (EC 3.5.4.25). Genes: ribA (EJK17_00815, A0A437SYD6)
  D-ribulose 5-phosphate = (2S)-2-hydroxy-3-oxobutyl phosphate + formate + H(+) [RHEA:18457]
  GTP + 4 H2O = 2,5-diamino-6-hydroxy-4-(5-phosphoribosylamino)-pyrimidine + formate + 2 phosphate + 3 H(+) [RHEA:23704]

Sub-pathway: 5-amino-6-(D-ribitylamino)uracil from GTP
Step 2 of 4: diaminohydroxyphosphoribosylaminopyrimidine deaminase (EC 3.5.4.26); 5-amino-6-(5-phosphoribosylamino)uracil reductase (EC 1.1.1.193). Genes: ribD (EJK17_00805, A0A437SY90)
  2,5-diamino-6-hydroxy-4-(5-phosphoribosylamino)-pyrimidine + H2O + H(+) = 5-amino-6-(5-phospho-D-ribosylamino)uracil + NH4(+) [RHEA:21868]
  5-amino-6-(5-phospho-D-ribitylamino)uracil + NADP(+) = 5-amino-6-(5-phospho-D-ribosylamino)uracil + NADPH + H(+) [RHEA:17845]

Sub-pathway: riboflavin from 2-hydroxy-3-oxobutyl phosphate and 5-amino-6-(D-ribitylamino)uracil
Step 1 of 2: 6,7-dimethyl-8-ribityllumazine synthase (EC 2.5.1.78). Genes: ribH (EJK17_00820, A0A437SY56)
  (2S)-2-hydroxy-3-oxobutyl phosphate + 5-amino-6-(D-ribitylamino)uracil = 6,7-dimethyl-8-(1-D-ribityl)lumazine + phosphate + 2 H2O + H(+) [RHEA:26152]
